MapMan bin: Photosynthesis > photophosphorylation > chlororespiration > NADH dehydrogenase-like (NDH) complex > electron donor-binding subcomplex E > component NdhT
Species: Calamus simplicifolius
Database: MapMan bin assignment (PLAZA 5.0)
Identifier: 1.1.8.1.5.2
Parent bin: Photosynthesis > photophosphorylation > chlororespiration > NADH dehydrogenase-like (NDH) complex > electron donor-binding subcomplex E

Genes assigned to this bin (1):
- CALSI_Maker00040050
